Protein biosynthesis > ribosome biogenesis > large ribosomal subunit (LSU) > LSU processome > pre-60S ribosomal subunit nuclear export > export factor (NMD3)
Aquilegia oxysepala, MapMan bin assignment (PLAZA 5.0)

Identifier: 17.1.2.2.2.5
Parent bin: Protein biosynthesis > ribosome biogenesis > large ribosomal subunit (LSU) > LSU processome > pre-60S ribosomal subunit nuclear export

Genes assigned to this bin (3):
- Aqoxy6G00032
- Aqoxy6G00801
- Aqoxy7G03451
